Organism: Pseudomonas taiwanensis. Proteins placed by automatic annotation (unreviewed entries).

Member: anhydro-N-acetylmuramic acid kinase (EC 2.7.1.170). Genes: anmK (ICN73_04345, A0A7L9GIH7)
  1,6-anhydro-N-acetyl-beta-muramate + ATP + H2O = N-acetyl-D-muramate 6-phosphate + ADP + H(+) [RHEA:24952]

Pathway: 1,6-anhydro-N-acetylmuramate degradation (amino-sugar metabolism) in Pseudomonas taiwanensis.
